A KEGG organism pathway
Organism: Fusarium keratoplasticum (Eukaryotes > Fungi > Ascomycetes > Sordariomycetes)
The steps and any description are KEGG's general ones. This genome's genes are matched to them by orthology.

Reaction sequence 1 (genes listed for only part of it)
1. 4-Hydroxybenzoate + all-trans-Polyprenyl diphosphate => 4-Hydroxy-3-polyprenylbenzoate. all-trans-Polyprenyl diphosphate + 4-Hydroxybenzoate <=> 4-Hydroxy-3-polyprenylbenzoate + Diphosphate (R05000, EC 2.5.1.39). Catalysed by 4-hydroxybenzoate polyprenyltransferase: NCS57_00710900.
2. 4-Hydroxy-3-polyprenylbenzoate => 3,4-Dihydroxy-5-polyprenylbenzoate. 4-Hydroxy-3-polyprenylbenzoate + 2 Reduced [2Fe-2S] ferredoxin + Oxygen + 2 H+ <=> 3,4-Dihydroxy-5-polyprenylbenzoate + 2 Oxidized [2Fe-2S] ferredoxin + H2O (R08770, EC 1.14.15.45). Catalysed by 4-hydroxy-3-polyprenylbenzoate 5-hydroxylase / 2-methoxy-6-polyprenylphenol 4-hydroxylase: NCS57_00111900.
3. 3,4-Dihydroxy-5-polyprenylbenzoate => 3-Methoxy-4-hydroxy-5-polyprenylbenzoate. 3,4-Dihydroxy-5-polyprenylbenzoate + S-Adenosyl-L-methionine <=> 3-Methoxy-4-hydroxy-5-polyprenylbenzoate + S-Adenosyl-L-homocysteine (R08771, EC 2.1.1.114). Catalysed by polyprenyldihydroxybenzoate methyltransferase / 3-demethylubiquinol 3-O-methyltransferase: NCS57_00388100.
4. 3-Methoxy-4-hydroxy-5-polyprenylbenzoate => 2-Polyprenyl-6-methoxyphenol. 3-Methoxy-4-hydroxy-5-polyprenylbenzoate <=> 2-Polyprenyl-6-methoxyphenol + CO2 (R08772, EC 4.1.1.130). Catalysed by 4-hydroxy-3-methoxy-5-polyprenylbenzoate decarboxylase: NCS57_00438000.
5. 2-Polyprenyl-6-methoxyphenol => 2-Methoxy-6-all-trans-polyprenyl-1,4-benzoquinol. 2-Polyprenyl-6-methoxyphenol + 2 Reduced [2Fe-2S] ferredoxin + Oxygen + 2 H+ <=> 2-Methoxy-6-all-trans-polyprenyl-1,4-benzoquinol + 2 Oxidized [2Fe-2S] ferredoxin + H2O (R13426, EC 1.14.15.46). Catalysed by 4-hydroxy-3-polyprenylbenzoate 5-hydroxylase / 2-methoxy-6-polyprenylphenol 4-hydroxylase: NCS57_00111900.
6. 2-Methoxy-6-all-trans-polyprenyl-1,4-benzoquinol => 5-Methoxy-2-methyl-3-(all-trans-polyprenyl)benzene-1,4-diol. S-Adenosyl-L-methionine + 2-Methoxy-6-all-trans-polyprenyl-1,4-benzoquinol <=> S-Adenosyl-L-homocysteine + 5-Methoxy-2-methyl-3-(all-trans-polyprenyl)benzene-1,4-diol (R09737, EC 2.1.1.201). Catalysed by 2-methoxy-6-polyprenyl-1,4-benzoquinol methylase: NCS57_00302500.
7. 5-Methoxy-2-methyl-3-(all-trans-polyprenyl)benzene-1,4-diol <=> 2-Polyprenyl-3-methyl-6-methoxy-1,4-benzoquinone. Reaction R13456. No gene is listed for this step.
8. 2-Polyprenyl-3-methyl-6-methoxy-1,4-benzoquinone => 2-Polyprenyl-3-methyl-5-hydroxy-6-methoxy-1,4-benzoquinone. 2-Polyprenyl-3-methyl-6-methoxy-1,4-benzoquinone + NADH + Oxygen <=> 2-Polyprenyl-3-methyl-5-hydroxy-6-methoxy-1,4-benzoquinone + NAD+ + H2O (R13408, EC 1.14.13.253). Catalysed by 3-demethoxyubiquinone 3-hydroxylase (NADH): NCS57_00729600.
9. 2-Polyprenyl-3-methyl-5-hydroxy-6-methoxy-1,4-benzoquinone <=> Ubiquinone. 2-Polyprenyl-3-methyl-5-hydroxy-6-methoxy-1,4-benzoquinone + S-Adenosyl-L-methionine <=> Ubiquinone + S-Adenosyl-L-homocysteine (R08781, EC 2.1.1.64). Catalysed by polyprenyldihydroxybenzoate methyltransferase / 3-demethylubiquinol 3-O-methyltransferase: NCS57_00388100.

Further reactions
* 4-Hydroxy-3-polyprenylbenzoate => 2-Polyprenylphenol. 2-Polyprenylphenol + CO2 <=> 4-Hydroxy-3-polyprenylbenzoate (R04985, EC 4.1.1.98). Catalysed by flavin prenyltransferase: NCS57_00360400, NCS57_00826000, NCS57_01359100.
* Phylloquinone => Phylloquinol. Phylloquinone + NADH + H+ <=> Phylloquinol + NAD+ (R03816, EC 1.6.5.2). Catalysed by NAD(P)H dehydrogenase (quinone): NCS57_00041500.
* Menaquinone => Menaquinol. Menaquinone + H+ + NADH <=> Menaquinol + NAD+ (R02964, EC 1.6.5.2). Catalysed by NAD(P)H dehydrogenase (quinone): NCS57_00041500.
* L-Tyrosine => 3-(4-Hydroxyphenyl)pyruvate. L-Tyrosine + 2-Oxoglutarate <=> 3-(4-Hydroxyphenyl)pyruvate + L-Glutamate (R00734, EC 2.6.1.5, 2.6.1.57). Catalysed by aromatic amino acid aminotransferase I / 2-aminoadipate transaminase: NCS57_00055100, NCS57_00461400, NCS57_01226300, NCS57_01313200.
* 3-(4-Hydroxyphenyl)pyruvate => Homogentisate. 3-(4-Hydroxyphenyl)pyruvate + Oxygen <=> Homogentisate + CO2 (R02521, EC 1.13.11.27). Catalysed by 4-hydroxyphenylpyruvate dioxygenase: NCS57_00573900.
* 4-Coumarate => p-Coumaroyl-CoA. ATP + 4-Coumarate + CoA <=> AMP + Diphosphate + p-Coumaroyl-CoA (R01616, EC 6.2.1.12). Catalysed by 4-coumarate--CoA ligase: NCS57_00755000, NCS57_01298300.
* 2-Hexaprenyl-3-methyl-5-hydroxy-6-methoxy-1,4-benzoquinone => Ubiquinone. 2-Hexaprenyl-3-methyl-5-hydroxy-6-methoxy-1,4-benzoquinone + S-Adenosyl-L-methionine <=> Ubiquinone-6 + S-Adenosyl-L-homocysteine (R02175, EC 2.1.1.64). Catalysed by polyprenyldihydroxybenzoate methyltransferase / 3-demethylubiquinol 3-O-methyltransferase: NCS57_00388100.
* S-Adenosyl-L-methionine + 3-Demethylubiquinone-9 <=> S-Adenosyl-L-homocysteine + Ubiquinone-9 (R07235, EC 2.1.1.64). Catalysed by polyprenyldihydroxybenzoate methyltransferase / 3-demethylubiquinol 3-O-methyltransferase: NCS57_00388100.
* 2-Polyprenyl-6-methoxyphenol + Oxygen <=> 2-Polyprenyl-6-methoxy-1,4-benzoquinone + H2O (R08773, EC 1.14.13.-). Catalysed by 4-hydroxy-3-polyprenylbenzoate 5-hydroxylase / 2-methoxy-6-polyprenylphenol 4-hydroxylase: NCS57_00111900.
* 2-Polyprenyl-6-methoxy-1,4-benzoquinone + S-Adenosyl-L-methionine <=> 2-Polyprenyl-3-methyl-6-methoxy-1,4-benzoquinone + S-Adenosyl-L-homocysteine (R08774). Catalysed by 2-methoxy-6-polyprenyl-1,4-benzoquinol methylase: NCS57_00302500.

This pathway is Ubiquinone and other terpenoid-quinone biosynthesis - Fusarium keratoplasticum.
KEGG pathway fkr00130
Class: Metabolism > Metabolism of cofactors and vitamins

Modules complete in this genome
* Ubiquinone biosynthesis, eukaryotes, 4-hydroxybenzoate + polyprenyl-PP => ubiquinone (M00128)
